Removal of superoxide radicals

Organism: Papaver somniferum
Source: Plant Reactome R-PSO-1119403

Inferred computationally, by protein orthology, from the curated rice pathway; names of forms and residue numbers follow that pathway's proteins.

Parent pathway: Reactive oxygen species (ROS) homeostasis

Steps, following the curated links (steps without a link are placed after those that make their inputs):

Step 1. Superoxide dismutase cytosol
Equation: H+ + O2.- -> O2 + H2O2
Compartment: cytosol
Catalyst: LOC113357429, superoxide dismutase copper chaperone activity
Where:
  O2.- = superoxide
Followed by: step 2

Step 2. Catalase cytosol
Equation: 2 H2O2 -> H2O + O2
Compartment: cytosol
Catalyst: LOC113357184

Step 3. Superoxide dismutase mt
Equation: H+ + O2.- -> O2 + H2O2
Compartment: mitochondrial matrix
Catalyst: Homologues of superoxide dismutase [mitochondrion]
Where:
  Homologues of superoxide dismutase = any of LOC113310714, LOC113316350, LOC113278178, LOC113313441
Follows, from another pathway: RBOHs generate superoxide from oxygen during respiration in the mitochondria (in Generation of superoxide radicals)

Step 4. Superoxide dismutase plastid
Equation: 2 H+ [plastid stroma] + O2.- [plastid stroma] -> H2O2 [plastid stroma] + O2 [plastid]
Catalyst: SOD/SODCC [plastid], superoxide dismutase activity (EC 1.15.1.1)
Where:
  SOD/SODCC = any of Homologues of superoxide dismutase, LOC113310947
Follows, from another pathway: RBOH generate superoxide from oxygen in plastid (in Generation of superoxide radicals)
Leads on, in another pathway, to: Removal of superoxide radicals

Members (9): LOC113273787, LOC113278178, LOC113282580, LOC113310714, LOC113310947, LOC113313441, LOC113316350, LOC113357184, LOC113357429